Zygosaccharomyces_rouxii (Yeast-Species-GEMs, models): Pentose phosphate pathway
Organism: Zygosaccharomyces rouxii
20 reactions and 25 genes.

1. D-fructose 1-phosphate D-glyceraldehyde-3-phosphate-lyase, EC 4.1.2.13
   D-fructose 1-phosphate <-> D-glyceraldehyde + dihydroxyacetone phosphate  (cytoplasm)
   Genes: FBA1 [C5E4J1_ZYGRC]
   KEGG R02568; MetaNetX MNXR99460

2. fructose-bisphosphate aldolase, EC 4.1.2.13
   D-fructose 1,6-bisphosphate <-> dihydroxyacetone phosphate + glyceraldehyde 3-phosphate  (cytoplasm)
   Genes: FBA1 [C5E4J1_ZYGRC]
   MetaNetX MNXR124532

3. sedoheptulose 1,7-bisphosphate D-glyceraldehyde-3-phosphate-lyase, EC 4.1.2.13
   sedoheptulose 1,7-bisphosphate <-> D-erythrose 4-phosphate + dihydroxyacetone phosphate  (cytoplasm)
   Genes: FBA1 [C5E4J1_ZYGRC]
   KEGG R01829; MetaNetX MNXR99461

4. transaldolase, EC 2.2.1.2
   glyceraldehyde 3-phosphate + sedoheptulose 7-phosphate <-> D-erythrose 4-phosphate + D-fructose 6-phosphate  (cytoplasm)
   Genes: NQM1 [YGR043C] or ZYRO0A12914g [C5DNZ5_ZYGRC]
   MetaNetX MNXR124173

5. transketolase 2, EC 2.2.1.1
   D-erythrose 4-phosphate + D-xylulose 5-phosphate <-> D-fructose 6-phosphate + glyceraldehyde 3-phosphate  (cytoplasm)
   Genes: ZYRO0C16632g [C5DUG8_ZYGRC] or TKL1 [YPR074C]
   MetaNetX MNXR124172

6. glucose-6-phosphate isomerase, EC 5.3.1.9
   D-glucose 6-phosphate <-> D-fructose 6-phosphate  (cytoplasm)
   Genes: PGI1 [C5DP01_ZYGRC]
   KEGG R00771; MetaNetX MNXR106678

7. phosphofructokinase, EC 2.7.1.11
   ATP + D-fructose 6-phosphate -> ADP + D-fructose 1,6-bisphosphate + H+  (cytoplasm)
   Genes: PFK2 [YMR205C] or (PFK1 [C5DRF9_ZYGRC] and PFK2 [YMR205C])
   KEGG R00756; MetaNetX MNXR106666

8. fructose-bisphosphatase, EC 3.1.3.11
   D-fructose 1,6-bisphosphate + H2O -> D-fructose 6-phosphate + phosphate  (cytoplasm)
   Genes: FBP1 [C5DRC2_ZYGRC]
   KEGG R00762; MetaNetX MNXR106670

9. transketolase 1, EC 2.2.1.1
   D-xylulose 5-phosphate + ribose-5-phosphate <-> glyceraldehyde 3-phosphate + sedoheptulose 7-phosphate  (cytoplasm)
   Genes: ZYRO0C16632g [C5DUG8_ZYGRC] or TKL1 [YPR074C]
   MetaNetX MNXR104868

10. phosphofructokinase (s7p), EC 2.7.1.11
   ATP + sedoheptulose 7-phosphate -> ADP + H+ + sedoheptulose 1,7-bisphosphate  (cytoplasm)
   Genes: PFK2 [YMR205C] or (PFK1 [C5DRF9_ZYGRC] and PFK2 [YMR205C])
   KEGG R01843; MetaNetX MNXR102510

11. deoxyribokinase, EC 2.7.1.15
   2-deoxy-D-ribose + ATP -> 2-deoxy-D-ribose 5-phosphate + ADP + H+  (cytoplasm)
   Genes: RBK1 [C5DUM1_ZYGRC]
   KEGG R02750; MetaNetX MNXR97781

12. glucose 6-phosphate dehydrogenase, EC 1.1.1.49
   D-glucose 6-phosphate + NADP(+) -> 6-O-phosphono-D-glucono-1,5-lactone + H+ + NADPH  (cytoplasm)
   Genes: ZWF1 [C5DYT8_ZYGRC]
   KEGG R00835; MetaNetX MNXR99907

13. 6-phosphogluconolactonase, EC 3.1.1.31
   6-O-phosphono-D-glucono-1,5-lactone + H2O -> 6-phospho-D-gluconate + H+  (cytoplasm)
   Genes: ZYRO0C11484g [C5DTU9_ZYGRC] or SOL3 [YHR163W]
   KEGG R02035; MetaNetX MNXR102539

14. phosphogluconate dehydrogenase, EC 1.1.1.44
   6-phospho-D-gluconate + NADP(+) -> CO2 + D-ribulose 5-phosphate + NADPH  (cytoplasm)
   Genes: ZYRO0D07876g [C5DVM4_ZYGRC] or GND1 [YHR183W]
   KEGG R01528; MetaNetX MNXR100389

15. ribose-5-phosphate isomerase, EC 5.3.1.6
   D-ribulose 5-phosphate <-> ribose-5-phosphate  (cytoplasm)
   Genes: RKI1 [C5E421_ZYGRC]
   MetaNetX MNXR104084

16. phosphopentomutase, EC 5.4.2.2, 5.4.2.7
   alpha-D-ribose 1-phosphate(2-) <-> ribose-5-phosphate  (cytoplasm)
   Genes: PGM1 [C5DZ94_ZYGRC] or PGM2 [YMR105C] or ZYRO0G14212g [C5E0N3_ZYGRC]
   MetaNetX MNXR103115

17. phosphoribosylpyrophosphate synthetase, EC 2.7.6.1
   ATP + ribose-5-phosphate -> AMP + H+ + PRPP  (cytoplasm)
   Genes: (PRS1 [C5DS15_ZYGRC] and PRS2 [YER099C]) or (PRS1 [C5DS15_ZYGRC] and PRS3 [C5DQQ9_ZYGRC]) or (PRS1 [C5DS15_ZYGRC] and ZYRO0B03322g [C5DQV6_ZYGRC]) or (PRS2 [YER099C] and PRS5 [C5DR16_ZYGRC]) or (ZYRO0B03322g [C5DQV6_ZYGRC] and PRS5 [C5DR16_ZYGRC])
   MetaNetX MNXR103215

18. ribulose 5-phosphate 3-epimerase, EC 5.1.3.1
   D-ribulose 5-phosphate <-> D-xylulose 5-phosphate  (cytoplasm)
   Genes: RPE1 [C5DV34_ZYGRC]
   KEGG R01529; MetaNetX MNXR104083

19. phosphoglucomutase, EC 5.4.2.2
   D-glucose 6-phosphate <-> D-glucose 1-phosphate  (cytoplasm)
   Genes: PGM2 [YMR105C] or PGM1 [C5DZ94_ZYGRC]
   KEGG R08639; MetaNetX MNXR102548

20. ribokinase, EC 2.7.1.15
   ATP + D-ribose -> ADP + H+ + ribose-5-phosphate  (cytoplasm)
   Genes: RBK1 [C5DUM1_ZYGRC]
   MetaNetX MNXR103431